Pathway: Valine, leucine and isoleucine biosynthesis - Pyrodictium delaneyi
KEGG pathway pdl00290
Organism: Pyrodictium delaneyi (Prokaryotes > Archaea > Thermoproteota > Pyrodictium)
Derived from the reference map by orthology, which does not show that the pathway is active here.
Class: Metabolism > Amino acid metabolism

Leucine biosynthesis, 2-oxoisovalerate => 2-oxoisocaproate (module M00432, complete in this genome)
1) 3-Methyl-2-oxobutanoic acid + Acetyl-CoA => alpha-Isopropylmalate. alpha-Isopropylmalate + CoA <=> Acetyl-CoA + 3-Methyl-2-oxobutanoic acid + H2O (R01213, EC 2.3.3.13). Catalysed by 2-isopropylmalate synthase: Pyrde_0753, Pyrde_1737, Pyrde_1931.
2) alpha-Isopropylmalate <=> (2R,3S)-3-Isopropylmalate. alpha-Isopropylmalate <=> 2-Isopropylmaleate + H2O (R03968, EC 4.2.1.33). Catalysed by 3-isopropylmalate/(R)-2-methylmalate dehydratase large subunit: Pyrde_1538, Pyrde_1933; 3-isopropylmalate/(R)-2-methylmalate dehydratase small subunit: Pyrde_1537, Pyrde_1926. Then: (2R,3S)-3-Isopropylmalate <=> 2-Isopropylmaleate + H2O (R04001, EC 4.2.1.33). Catalysed by 3-isopropylmalate/(R)-2-methylmalate dehydratase large subunit: Pyrde_1538, Pyrde_1933; 3-isopropylmalate/(R)-2-methylmalate dehydratase small subunit: Pyrde_1537, Pyrde_1926.
3) (2R,3S)-3-Isopropylmalate => 4-Methyl-2-oxopentanoate. (2R,3S)-3-Isopropylmalate + NAD+ <=> (2S)-2-Isopropyl-3-oxosuccinate + NADH + H+ (R04426, EC 1.1.1.85). Catalysed by 3-isopropylmalate dehydrogenase: Pyrde_1932. Then: 4-Methyl-2-oxopentanoate + CO2 <=> (2S)-2-Isopropyl-3-oxosuccinate (R01652). Non-enzymatic.

Valine/isoleucine biosynthesis, pyruvate => valine / 2-oxobutanoate => isoleucine (module M00019, partly present)
1) Pyruvate => (S)-2-Acetolactate. (S)-2-Acetolactate + CO2 <=> 2 Pyruvate (R00226, EC 2.2.1.6). Catalysed by acetolactate synthase I/II/III large subunit: Pyrde_1930; acetolactate synthase II small subunit: Pyrde_1929.
2) (S)-2-Acetolactate <=> 3-Hydroxy-3-methyl-2-oxobutanoic acid (R05071, EC 1.1.1.86). Catalysed by ketol-acid reductoisomerase: Pyrde_1928.
3) 3-Hydroxy-3-methyl-2-oxobutanoic acid <=> (R)-2,3-Dihydroxy-3-methylbutanoate. (R)-2,3-Dihydroxy-3-methylbutanoate + NADP+ <=> 3-Hydroxy-3-methyl-2-oxobutanoic acid + NADPH + H+ (R04440, EC 1.1.1.86). Catalysed by ketol-acid reductoisomerase: Pyrde_1928.
  Alternative to steps 2-3: (S)-2-Acetolactate => (R)-2,3-Dihydroxy-3-methylbutanoate. (R)-2,3-Dihydroxy-3-methylbutanoate + NADP+ <=> (S)-2-Acetolactate + NADPH + H+ (R04439, EC 1.1.1.86). Catalysed by ketol-acid reductoisomerase: Pyrde_1928.
4) (R)-2,3-Dihydroxy-3-methylbutanoate => 3-Methyl-2-oxobutanoic acid. (R)-2,3-Dihydroxy-3-methylbutanoate <=> 3-Methyl-2-oxobutanoic acid + H2O (R04441, EC 4.2.1.9). Catalysed by dihydroxy-acid dehydratase: Pyrde_1927.
5) 3-Methyl-2-oxobutanoic acid => L-Valine. Reaction R01214. No gene is listed for this step.
6) New starting compound: 2-Oxobutanoate => (S)-2-Aceto-2-hydroxybutanoate. Pyruvate + 2-Oxobutanoate <=> (S)-2-Aceto-2-hydroxybutanoate + CO2 (R08648, EC 2.2.1.6). Catalysed by acetolactate synthase I/II/III large subunit: Pyrde_1930; acetolactate synthase II small subunit: Pyrde_1929.
7) (S)-2-Aceto-2-hydroxybutanoate <=> (R)-3-Hydroxy-3-methyl-2-oxopentanoate (R05069, EC 1.1.1.86). Catalysed by ketol-acid reductoisomerase: Pyrde_1928.
8) (R)-3-Hydroxy-3-methyl-2-oxopentanoate <=> (R)-2,3-Dihydroxy-3-methylpentanoate. (R)-2,3-Dihydroxy-3-methylpentanoate + NADP+ <=> (R)-3-Hydroxy-3-methyl-2-oxopentanoate + NADPH + H+ (R05068, EC 1.1.1.86). Catalysed by ketol-acid reductoisomerase: Pyrde_1928.
9) (R)-2,3-Dihydroxy-3-methylpentanoate => (S)-3-Methyl-2-oxopentanoic acid. (R)-2,3-Dihydroxy-3-methylpentanoate <=> (S)-3-Methyl-2-oxopentanoic acid + H2O (R05070, EC 4.2.1.9). Catalysed by dihydroxy-acid dehydratase: Pyrde_1927.
10) (S)-3-Methyl-2-oxopentanoic acid => L-Isoleucine. Reaction R02199. No gene is listed for this step.

Isoleucine biosynthesis, pyruvate => 2-oxobutanoate (module M00535, partly present)
1) Pyruvate => (R)-2-Methylmalate. Reaction R07399. No gene is listed for this step.
2) (R)-2-Methylmalate => 2-Methylmaleate. (R)-2-Methylmalate <=> 2-Methylmaleate + H2O (R03896, EC 4.2.1.35). Catalysed by 3-isopropylmalate/(R)-2-methylmalate dehydratase large subunit: Pyrde_1538, Pyrde_1933; 3-isopropylmalate/(R)-2-methylmalate dehydratase small subunit: Pyrde_1537, Pyrde_1926.
3) 2-Methylmaleate => D-erythro-3-Methylmalate. 2-Methylmaleate + H2O <=> D-erythro-3-Methylmalate (R03898, EC 4.2.1.35). Catalysed by 3-isopropylmalate/(R)-2-methylmalate dehydratase large subunit: Pyrde_1538, Pyrde_1933; 3-isopropylmalate/(R)-2-methylmalate dehydratase small subunit: Pyrde_1537, Pyrde_1926.
4) D-erythro-3-Methylmalate => 2-Oxobutanoate. 2-Oxobutanoate + CO2 + NADH + H+ <=> D-erythro-3-Methylmalate + NAD+ (R00994, EC 1.1.1.85). Catalysed by 3-isopropylmalate dehydrogenase: Pyrde_1932.

Modules complete in this genome
  Leucine biosynthesis, 2-oxoisovalerate => 2-oxoisocaproate (M00432)
